Alginate biosynthesis in Pseudomonas syringae pv. tomato str. DC3000

Class: Glycan biosynthesis. Proteins placed by automatic annotation (unreviewed entries).

Other members. Genes: wssI (PSPTO_1034, Q888J0), wssH (PSPTO_1033, Q888J1), wssG (PSPTO_1032, Q888J2)
